L-histidine degradation into L-glutamate in Nomascus leucogenys

Class: Amino-acid degradation. Proteins placed by automatic annotation (unreviewed entries).

Sub-pathway: N-formimidoyl-L-glutamate from L-histidine
Step 1 of 3: histidine ammonia-lyase (EC 4.3.1.3). Genes: HAL (G1R1R0)
  L-histidine = trans-urocanate + NH4(+) [RHEA:21232]
Step 3 of 3: imidazolonepropionase (EC 3.5.2.7). Genes: AMDHD1 (G1R1L8)
  4-imidazolone-5-propanoate + H2O = N-formimidoyl-L-glutamate [RHEA:23660]

Not placed at a step:
Other members. Genes: UROC1 (G1QK18), FTCD (G1QQP3)
